One subsystem of Hypericibacter-adhaerens (paromita98/RECONSTRUCTION-OF-GENOME-SCALE-METABOLIC-MODEL), a genome-scale metabolic model of Hypericibacter adhaerens: 65 reactions and 7 genes.

1. Succinyl-CoA:acetyl-CoA C-acyltransferase, EC 2.3.1.9, 2.3.1.16
   CoA + 3-Oxoadipyl-CoA => Acetyl-CoA + Succinyl-CoA  (cytosol)
   Genes: NZ_CP042582_1_4502391_4503671 or NZ_CP042582_1_4973085_4971922

2. acetyl-CoA:propanoyl-CoA 2-C-acetyltransferase, EC 2.3.1.9, 2.3.1.16
   Acetyl-CoA + Propionyl-CoA <=> CoA + 2-Methylacetoacetyl-CoA  (cytosol)
   Genes: NZ_CP042582_1_4502391_4503671 or NZ_CP042582_1_4973085_4971922

3. butanoyl-CoA:acetyl-CoA C-butanoyltransferase, EC 2.3.1.9, 2.3.1.16
   Acetyl-CoA + Butyryl-CoA <=> CoA + 3-Oxohexanoyl-CoA  (cytosol)
   Genes: NZ_CP042582_1_4502391_4503671 or NZ_CP042582_1_4973085_4971922

4. (S)-Hydroxyhexanoyl-CoA:NAD+ oxidoreductase, EC 1.1.1.35
   NAD + (S)-Hydroxyhexanoyl-CoA <=> H+ + NADH + 3-Oxohexanoyl-CoA  (cytosol)
   Genes: NZ_CP042582_1_2038860_2039690 or NZ_CP042582_1_4930486_4931340

5. Octanoyl-CoA:acetyl-CoA C-acyltransferase, EC 2.3.1.9, 2.3.1.16
   Acetyl-CoA + Octanoyl-CoA <=> CoA + 3-Oxodecanoyl-CoA  (cytosol)
   Genes: NZ_CP042582_1_4502391_4503671 or NZ_CP042582_1_4973085_4971922

6. (S)-Hydroxydecanoyl-CoA:NAD+ oxidoreductase, EC 1.1.1.35
   NAD + (S)-Hydroxydecanoyl-CoA <=> H+ + NADH + 3-Oxodecanoyl-CoA  (cytosol)
   Genes: NZ_CP042582_1_2038860_2039690 or NZ_CP042582_1_4930486_4931340

7. myristoyl-CoA:acetylCoA C-myristoyltransferase, EC 2.3.1.9, 2.3.1.16
   Acetyl-CoA + Myristoyl-CoA <=> CoA + 3-Oxopalmitoyl-CoA  (cytosol)
   Genes: NZ_CP042582_1_4502391_4503671 or NZ_CP042582_1_4973085_4971922

8. (S)-3-Hydroxyhexadecanoyl-CoA:NAD+ oxidoreductase, EC 1.1.1.35
   NAD + (S)-3-Hydroxyhexadecanoyl-CoA <=> H+ + NADH + 3-Oxopalmitoyl-CoA  (cytosol)
   Genes: NZ_CP042582_1_2038860_2039690 or NZ_CP042582_1_4930486_4931340

9. Decanoyl-CoA:acetyl-CoA C-acyltransferase, EC 2.3.1.9, 2.3.1.16
   Acetyl-CoA + Decanoyl-CoA <=> CoA + 3-Oxododecanoyl-CoA  (cytosol)
   Genes: NZ_CP042582_1_4502391_4503671 or NZ_CP042582_1_4973085_4971922

10. (S)-3-Hydroxydodecanoyl-CoA:NAD+ oxidoreductase, EC 1.1.1.35
   NAD + (S)-3-Hydroxydodecanoyl-CoA <=> H+ + NADH + 3-Oxododecanoyl-CoA  (cytosol)
   Genes: NZ_CP042582_1_2038860_2039690 or NZ_CP042582_1_4930486_4931340

11. Hexanoyl-CoA:acetyl-CoA C-acyltransferase, EC 2.3.1.9, 2.3.1.16
   Acetyl-CoA + Hexanoyl-CoA <=> CoA + 3-Oxooctanoyl-CoA  (cytosol)
   Genes: NZ_CP042582_1_4502391_4503671 or NZ_CP042582_1_4973085_4971922

12. (S)-Hydroxyoctanoyl-CoA:NAD+ oxidoreductase, EC 1.1.1.35
   NAD + (S)-Hydroxyoctanoyl-CoA <=> H+ + NADH + 3-Oxooctanoyl-CoA  (cytosol)
   Genes: NZ_CP042582_1_2038860_2039690 or NZ_CP042582_1_4930486_4931340

13. rxn03796, EC 2.3.1.9, 2.3.1.16
   CoA + Benzoyl acetyl-CoA <=> H+ + Acetyl-CoA + Benzoyl-CoA  (cytosol)
   Genes: NZ_CP042582_1_4502391_4503671 or NZ_CP042582_1_4973085_4971922

14. Acyl-CoA:acetyl-CoA C-acyltransferase, EC 2.3.1.9, 2.3.1.16
   Acetyl-CoA + Acyl-CoA <=> CoA + 3-Oxoacyl-CoA  (cytosol)
   Genes: NZ_CP042582_1_4502391_4503671 or NZ_CP042582_1_4973085_4971922

15. (3S)-3-Hydroxyacyl-CoA:NAD+ oxidoreductase, EC 1.1.1.35
   NAD + (S)-3-Hydroxyacyl-CoA <=> H+ + NADH + 3-Oxoacyl-CoA  (cytosol)
   Genes: NZ_CP042582_1_2038860_2039690 or NZ_CP042582_1_4930486_4931340

16. Lauroyl-CoA:acetyl-CoA C-acyltransferase, EC 2.3.1.9, 2.3.1.16
   Acetyl-CoA + Lauroyl-CoA <=> CoA + 3-Oxotetradecanoyl-CoA  (cytosol)
   Genes: NZ_CP042582_1_4502391_4503671 or NZ_CP042582_1_4973085_4971922

17. (S)-3-Hydroxytetradecanoyl-CoA:NAD+ oxidoreductase, EC 1.1.1.35
   H+ + NADH + 3-Oxotetradecanoyl-CoA => NAD + (S)-3-Hydroxytetradecanoyl-CoA  (cytosol)
   Genes: NZ_CP042582_1_2038860_2039690 or NZ_CP042582_1_4930486_4931340

18. (S)-3-Hydroxytetradecanoyl-CoA hydro-lyase, EC 4.2.1.17
   (S)-3-Hydroxytetradecanoyl-CoA <=> H2O + (2E)-Tetradecenoyl-CoA  (cytosol)
   Genes: NZ_CP042582_1_5863069_5863842

19. rxn07681, EC 2.3.1.9, 2.3.1.16
   Acetyl-CoA + OPC6-CoA <=> CoA + 3-Oxo-OPC8-CoA  (cytosol)
   Genes: NZ_CP042582_1_4502391_4503671 or NZ_CP042582_1_4973085_4971922

20. rxn07680, EC 1.1.1.35
   NAD + 3-Hydroxy-OPC8-CoA <=> H+ + NADH + 3-Oxo-OPC8-CoA  (cytosol)
   Genes: NZ_CP042582_1_2038860_2039690 or NZ_CP042582_1_4930486_4931340

21. rxn07685, EC 2.3.1.9, 2.3.1.16
   Acetyl-CoA + OPC4-CoA <=> CoA + 3-Oxo-OPC6-CoA  (cytosol)
   Genes: NZ_CP042582_1_4502391_4503671 or NZ_CP042582_1_4973085_4971922

22. rxn07684, EC 1.1.1.35
   NAD + 3-Hydroxy-OPC6-CoA <=> H+ + NADH + 3-Oxo-OPC6-CoA  (cytosol)
   Genes: NZ_CP042582_1_2038860_2039690 or NZ_CP042582_1_4930486_4931340

23. rxn07689, EC 2.3.1.9, 2.3.1.16
   Acetyl-CoA + (+)-7-Isojasmonic acid CoA <=> CoA + 3-Oxo-OPC4-CoA  (cytosol)
   Genes: NZ_CP042582_1_4502391_4503671 or NZ_CP042582_1_4973085_4971922

24. rxn07688, EC 1.1.1.35
   NAD + 3-Hydroxy-OPC4-CoA <=> H+ + NADH + 3-Oxo-OPC4-CoA  (cytosol)
   Genes: NZ_CP042582_1_2038860_2039690 or NZ_CP042582_1_4930486_4931340

25. rxn07727, EC 2.3.1.9, 2.3.1.16
   Acetyl-CoA + (4Z,7Z,10Z,13Z,16Z,19Z)-Docosahexaenoyl-CoA <=> CoA + (6Z,9Z,12Z,15Z,18Z,21Z)-3-Oxotetracosahexa-6,9,12,15,18,21-enoyl-CoA  (cytosol)
   Genes: NZ_CP042582_1_4502391_4503671 or NZ_CP042582_1_4973085_4971922

26. rxn07743, EC 2.3.1.9, 2.3.1.16
   Acetyl-CoA + (4Z,7Z,10Z,13Z,16Z)-Docosapentaenoyl-CoA <=> CoA + (6Z,9Z,12Z,15Z,18Z)-3-Oxotetracosapenta-6,9,12,15,18-enoyl-CoA  (cytosol)
   Genes: NZ_CP042582_1_4502391_4503671 or NZ_CP042582_1_4973085_4971922

27. 7-methyl-3-oxo-6-octenoyl-CoA:acetyl-CoA C-acyltransferase, EC 2.3.1.9, 2.3.1.16
   CoA + 7-Methyl-3-oxo-6-octenoyl-CoA <=> Acetyl-CoA + 5-Methylhex-4-enoyl-CoA  (cytosol)
   Genes: NZ_CP042582_1_4502391_4503671 or NZ_CP042582_1_4973085_4971922

28. 3-methylcrotonyl-CoA:acetyl-CoA C-acyltransferase, EC 2.3.1.9, 2.3.1.16
   CoA + 5-Methyl-3-oxo-4-hexenoyl-CoA <=> H+ + Acetyl-CoA + Dimethylacryloyl-CoA  (cytosol)
   Genes: NZ_CP042582_1_4502391_4503671 or NZ_CP042582_1_4973085_4971922

29. 3-Hydroxyisopentyl-CoA hydro-lyase, EC 4.2.1.17
   3-Hydroxyisovaleryl-CoA <=> H2O + H+ + Dimethylacryloyl-CoA  (cytosol)
   Genes: NZ_CP042582_1_5863069_5863842

30. (S)-3-Hydroxybutanoyl-CoA:NAD+ oxidoreductase, EC 1.1.1.35
   NAD + (S)-3-Hydroxybutyryl-CoA <=> H+ + NADH + Acetoacetyl-CoA  (cytosol)
   Genes: NZ_CP042582_1_2038860_2039690 or NZ_CP042582_1_4930486_4931340

31. 3-Hydroxypropionyl-CoA hydro-lyase, EC 4.2.1.17
   3-Hydroxypropanoyl-CoA <=> H2O + Acrylyl-CoA  (cytosol)
   Genes: NZ_CP042582_1_5863069_5863842

32. (S)-3-Hydroxydodecanoyl-CoA hydro-lyase, EC 4.2.1.17
   (S)-3-Hydroxydodecanoyl-CoA <=> H2O + (2E)-Dodecenoyl-CoA  (cytosol)
   Genes: NZ_CP042582_1_5863069_5863842

33. (2S,3S)-3-Hydroxy-2-methylbutanoyl-CoA hydro-liase, EC 4.2.1.17
   2-methyl-3-hydroxy-butyryl-CoA <=> H2O + Tiglyl-CoA  (cytosol)
   Genes: NZ_CP042582_1_5863069_5863842

34. Enoyl-CoA-hydratase-1, EC 4.2.1.17
   H2O + H+ + Tiglyl-CoA <=> 3-Hydroxy-2-methyl-butyryl-CoA  (cytosol)
   Genes: NZ_CP042582_1_5863069_5863842

35. (S)-3-Hydroxyisobutyryl-CoA hydro-lyase, EC 4.2.1.17
   H2O + Methacrylyl-CoA <=> (S)-3-Hydroxyisobutyryl-CoA  (cytosol)
   Genes: NZ_CP042582_1_5863069_5863842

36. (S)-3-Hydroxyhexadecanoyl-CoA hydro-lyase, EC 4.2.1.17
   (S)-3-Hydroxyhexadecanoyl-CoA <=> H2O + (2E)-Hexadecenoyl-CoA  (cytosol)
   Genes: NZ_CP042582_1_5863069_5863842

37. (S)-Hydroxydecanoyl-CoA hydro-lyase, EC 4.2.1.17
   (S)-Hydroxydecanoyl-CoA <=> H2O + (2E)-Decenoyl-CoA  (cytosol)
   Genes: NZ_CP042582_1_5863069_5863842

38. (S)-Hydroxyoctanoyl-CoA hydro-lyase, EC 4.2.1.17
   (S)-Hydroxyoctanoyl-CoA <=> H2O + (2E)-Octenoyl-CoA  (cytosol)
   Genes: NZ_CP042582_1_5863069_5863842

39. (S)-Hydroxyhexanoyl-CoA hydro-lyase, EC 4.2.1.17
   (S)-Hydroxyhexanoyl-CoA <=> H2O + (2E)-Hexenoyl-CoA  (cytosol)
   Genes: NZ_CP042582_1_5863069_5863842

40. 3alpha,7alpha,24-trihydroxy-5beta-cholestanoyl-CoA:NAD+ oxidoreductase, EC 1.1.1.35
   NAD + 3alpha,7alpha,24-Trihydroxy-5beta-cholestanoyl-CoA <=> H+ + NADH + 3alpha,7alpha-Dihydroxy-5beta-24-oxocholestanoyl-CoA  (cytosol)
   Genes: NZ_CP042582_1_2038860_2039690 or NZ_CP042582_1_4930486_4931340

41. acetyl-CoA C-acyltransferase, putative / 3-ketoacyl-CoA thiolase, putative, EC 2.3.1.9, 2.3.1.16
   CoA + 3alpha,7alpha-Dihydroxy-5beta-24-oxocholestanoyl-CoA => Propionyl-CoA + Chenodeoxyglycocholoyl-CoA  (cytosol)
   Genes: NZ_CP042582_1_4502391_4503671 or NZ_CP042582_1_4973085_4971922

42. 3alpha,7alpha,12alpha,24-tetrahydroxy-5beta-cholestanoyl-CoA:NAD+ oxidoreductase, EC 1.1.1.35
   NAD + 3alpha,7alpha,12alpha,24-Tetrahydroxy-5beta-cholestanoyl-CoA <=> H+ + NADH + 3alpha,7alpha,12alpha-Trihydroxy-5beta-24-oxocholestanoyl-CoA  (cytosol)
   Genes: NZ_CP042582_1_2038860_2039690 or NZ_CP042582_1_4930486_4931340

43. 3alpha,7alpha,12alpha,24-tetrahydroxy-5beta-cholestanoyl-CoA:NAD+ oxidoreductase, EC 1.1.1.35
   NAD + (24R,25R)-3alpha,7alpha,12alpha,24-Tetrahydroxy-5beta-cholestan-26- oyl-CoA <=> H+ + NADH + 3alpha,7alpha,12alpha-Trihydroxy-5beta-24-oxocholestanoyl-CoA  (cytosol)
   Genes: NZ_CP042582_1_2038860_2039690 or NZ_CP042582_1_4930486_4931340

44. (3S)-3-Hydroxyacyl-CoA:NAD+ oxidoreductase, EC 1.1.1.35
   NAD + (Hydroxymethylphenyl)succinyl-CoA <=> H+ + NADH + Benzoylsuccinyl-CoA  (cytosol)
   Genes: NZ_CP042582_1_2038860_2039690 or NZ_CP042582_1_4930486_4931340

45. cis-2-Methyl-5-isopropylhexa-2,5-dienoyl-CoA hydro-lyase, EC 4.2.1.17
   H2O + cis-2-Methyl-5-isopropylhexa-2,5-dienoyl-CoA <=> 3-Hydroxy-2,6-dimethyl-5-methylene-heptanoyl-CoA  (cytosol)
   Genes: NZ_CP042582_1_5863069_5863842

46. trans-2-Methyl-5-isopropylhexa-2,5-dienoyl-CoA hydro-lyase, EC 4.2.1.17
   H2O + trans-2-Methyl-5-isopropylhexa-2,5-dienoyl-CoA <=> 3-Hydroxy-2,6-dimethyl-5-methylene-heptanoyl-CoA  (cytosol)
   Genes: NZ_CP042582_1_5863069_5863842

47. (S)-3-hydroxyacyl-CoA:NAD+ oxidoreductase, EC 1.1.1.35
   H+ + NADH + 3-Oxoadipyl-CoA => NAD + (3S)-3-Hydroxyadipyl-CoA  (cytosol)
   Genes: NZ_CP042582_1_2038860_2039690 or NZ_CP042582_1_4930486_4931340

48. (3S)-3-hydroxyacyl-CoA hydro-lyase, EC 4.2.1.17
   H2O + 5-Carboxy-2-pentenoyl-CoA <=> H+ + (3S)-3-Hydroxyadipyl-CoA  (cytosol)
   Genes: NZ_CP042582_1_5863069_5863842

49. (3S)-3-Hydroxyacyl-CoA hydro-lyase, EC 4.2.1.17
   (S)-3-Hydroxyacyl-CoA <=> H2O + trans-2-Enoyl-CoA  (cytosol)
   Genes: NZ_CP042582_1_5863069_5863842

50. (3R)-3-Hydroxyacyl-CoA hydro-lyase, EC 4.2.1.17
   (R)-3-Hydroxyacyl-CoA <=> H2O + cis-2,3-Dehydroacyl-CoA  (cytosol)
   Genes: NZ_CP042582_1_5863069_5863842

51. rxn07679, EC 4.2.1.17
   3-Hydroxy-OPC8-CoA <=> H2O + trans-2-Enoyl-OPC8-CoA  (cytosol)
   Genes: NZ_CP042582_1_5863069_5863842

52. rxn07683, EC 4.2.1.17
   3-Hydroxy-OPC6-CoA <=> H2O + trans-2-Enoyl-OPC6-CoA  (cytosol)
   Genes: NZ_CP042582_1_5863069_5863842

53. rxn07687, EC 4.2.1.17
   3-Hydroxy-OPC4-CoA <=> H2O + trans-2-Enoyl-OPC4-CoA  (cytosol)
   Genes: NZ_CP042582_1_5863069_5863842

54. 3-hydroxy-5-methylhex-4-enoyl-CoA hydro-lyase, EC 4.2.1.17
   H2O + (2E)-5-Methylhexa-2,4-dienoyl-CoA <=> 3-Hydroxy-5-methylhex-4-enoyl-CoA  (cytosol)
   Genes: NZ_CP042582_1_5863069_5863842

55. 3-hydroxy-5-methylhex-4-enoyl-CoA:NAD+ oxidoreductase, EC 1.1.1.35
   NAD + 3-Hydroxy-5-methylhex-4-enoyl-CoA <=> H+ + NADH + 5-Methyl-3-oxo-4-hexenoyl-CoA  (cytosol)
   Genes: NZ_CP042582_1_2038860_2039690 or NZ_CP042582_1_4930486_4931340

56. 3-hydroxyacyl-CoA dehydratase (3-hydroxyoctadecanoyl-CoA), EC 4.2.1.17
   (S)-3-Hydroxyoctadecanoyl-CoA <=> H2O + (2E)-Octadecenoyl-CoA  (cytosol)
   Genes: NZ_CP042582_1_5863069_5863842

57. 3-hydroxyacyl-CoA dehydrogenase (3-oxooctadecanoyl-CoA), EC 1.1.1.35
   NAD + (S)-3-Hydroxyoctadecanoyl-CoA => H+ + NADH + 3-Oxostearoyl-CoA  (cytosol)
   Genes: NZ_CP042582_1_2038860_2039690 or NZ_CP042582_1_4930486_4931340

58. 3-ketoacyl-CoA thiolase, EC 2.3.1.9, 2.3.1.16
   CoA + 3-Oxostearoyl-CoA => H+ + Acetyl-CoA + Palmitoyl-CoA  (cytosol)
   Genes: NZ_CP042582_1_4502391_4503671 or NZ_CP042582_1_4973085_4971922

59. acyl-CoA oxidase (hexadecanoyl-CoA), peroxisomal, EC 1.3.3.6
   O2 + Palmitoyl-CoA => H2O2 + (2E)-Hexadecenoyl-CoA  (cytosol)
   Genes: NZ_CP042582_1_3042916_3044061

60. acyl-CoA oxidase (octadecanoyl-CoA), peroxisomal, EC 1.3.3.6
   H+ + O2 + strcoa => H2O2 + (2E)-Octadecenoyl-CoA  (cytosol)
   Genes: NZ_CP042582_1_3042916_3044061

61. acyl-CoA oxidase, EC 1.3.3.6
   O2 + Myristoyl-CoA => H2O2 + (2E)-Tetradecenoyl-CoA  (cytosol)
   Genes: NZ_CP042582_1_3042916_3044061

62. acyl-CoA oxidase (dodecanoyl-CoA), peroxisomal, EC 1.3.3.6
   O2 + Lauroyl-CoA => H2O2 + (2E)-Dodecenoyl-CoA  (cytosol)
   Genes: NZ_CP042582_1_3042916_3044061

63. acyl-CoA oxidase (decanoyl-CoA), peroxisomal, EC 1.3.3.6
   O2 + Decanoyl-CoA => H2O2 + (2E)-Decenoyl-CoA  (cytosol)
   Genes: NZ_CP042582_1_3042916_3044061

64. Enoyl-CoA hydratase, EC 4.2.1.17
   H2O + H+ + Methacrylyl-CoA <=> 3-Hydroxyisobutyryl-CoA  (cytosol)
   Genes: NZ_CP042582_1_5863069_5863842

65. 3-Hydroxy-2-methylpropanoate:NAD+ oxidoreductase, EC 1.1.1.35
   NAD + (2R)-3-hydroxy-2-methylpropanoate <=> H+ + NADH + (2S)-2-methyl-3-oxopropanoate  (cytosol)
   Genes: NZ_CP042582_1_2038860_2039690 or NZ_CP042582_1_3379405_3378527 or NZ_CP042582_1_4930486_4931340

Subsystem: fatty acid beta-oxidation II (peroxisome)